Organism: Halorubrum tropicale. Proteins placed by automatic annotation (unreviewed entries).

Sub-pathway: 1,4-dihydroxy-2-naphthoate from chorismate
Step 2 of 7: 2-succinyl-5-enolpyruvyl-6-hydroxy-3-cyclohexene-1-carboxylic-acid synthase (EC 2.2.1.9). Genes: menD (AMR74_05990, A0A0M9ASM3)
  isochorismate + 2-oxoglutarate + H(+) = 5-enolpyruvoyl-6-hydroxy-2-succinyl-cyclohex-3-ene-1-carboxylate + CO2 [RHEA:25593]
Step 4 of 7: o-succinylbenzoate synthase (EC 4.2.1.113). Genes: menC (AMR74_11370, A0A0N0BQZ9)
  (1R,6R)-6-hydroxy-2-succinyl-cyclohexa-2,4-diene-1-carboxylate = 2-succinylbenzoate + H2O [RHEA:10196]
Step 6 of 7: 1,4-dihydroxy-2-naphthoyl-CoA synthase (EC 4.1.3.36). Genes: menB (AMR74_04615, A0A0N0BSE5)
  2-succinylbenzoyl-CoA + H(+) = 1,4-dihydroxy-2-naphthoyl-CoA + H2O [RHEA:26562]

Pathway: 1,4-dihydroxy-2-naphthoate biosynthesis (quinol/quinone metabolism) in Halorubrum tropicale.
